Pathway: Cushing syndrome - Mesocricetus auratus (golden hamster)
KEGG pathway maua04934
Organism: Mesocricetus auratus (golden hamster) (Eukaryotes > Animals > Mammals > Rodents)
Genes are placed on KEGG's reference pathway by orthology. The organism may not use every step.
Class: Human Diseases > Endocrine and metabolic disease

Cushing syndrome (CS) is a rare disorder resulting from prolonged exposure to excess glucocorticoids via exogenous and endogenous sources. The typical clinical features of CS are related to hypercortisolism and include accumulation of central fat, moon facies, neuromuscular weakness, osteoporosis or bone fractures, metabolic complications, and mood changes. Traditionally, endogenous CS is classified as adrenocorticotropic hormone (ACTH)-dependent (about 80%) or ACTH- independent (about 20%). Among ACTH-dependent forms, pituitary corticotroph adenoma (Cushing's disease) is most common. Most pituitary tumors are sporadic, resulting from monoclonal expansion of a single mutated cell. Recently recurrent activating somatic driver mutations in the ubiquitin-specific protease 8 gene (USP8) were identified in almost half of corticotroph adenoma. Germline mutations in MEN1 (encoding menin), AIP (encoding aryl-hydrocarbon receptor-interacting protein), PRKAR1A (encoding cAMP-dependent protein kinase type I alpha regulatory subunit) and CDKN1B (encoding cyclin-dependent kinase inhibitor 1B; also known as p27 Kip1) have been identified in familial forms of pituitary adenomas. However, the frequency of familial pituitary adenomas is less than 5% in patients with pituitary adenomas. Among ACTH-independent CS, adrenal adenoma is most common. Rare adrenal causes of CS include primary bilateral macronodular adrenal hyperplasia (BMAH) or primary pigmented nodular adrenocortical disease (PPNAD).

Interactions and regulation (reference wiring, genes placed by orthology)
- Crh activates Crhr1/Crhr2.
- Crhr1/Crhr2 activates Gnas/101834284 [GNAS].
- Gnas/101834284 [GNAS] activates Adcy1 group (Adcy1, Adcy2, Adcy3, Adcy4, Adcy5, Adcy6, Adcy7, Adcy8, Adcy9).
- Adcy1 group activates 3',5'-Cyclic AMP.
- 3',5'-Cyclic AMP activates Prkaca/Prkacb.
- Prkaca/Prkacb activates Cacna1c group (Cacna1c, Cacna1d, Cacna1f, Cacna1s).
- Prkaca/Prkacb activates Rap1a/Rap1b and Creb1 group (Creb1, Atf2, Atf4, Creb3l3, Creb3l4, Creb3, Creb3l1, Creb3l2, Creb5, Atf6b) by phosphorylation.
- Rap1a/Rap1b activates Braf.
- Braf activates Map2k1/Map2k2 by phosphorylation.
- Map2k1/Map2k2 activates Mapk1/Mapk3 by phosphorylation.
- Mapk1/Mapk3 activates Nr4a1 by phosphorylation.
- Nr4a1 induces expression of Pomc.
- Creb1 group induces expression of Pomc.
- The complex of Men1 + Ash2l group (Ash2l, Rbbp5, Wdr5b, Wdr5, Kmt2a, Kmt2d) induces expression of Cdkn2c, Cdkn2b, Cdkn2a and Cdkn1b.
- Cdkn2a inhibits the complex of Ccnd1 + Cdk4/Cdk6/121136139 [CDK6].
- The complex of Ccnd1 + Cdk4/Cdk6/121136139 [CDK6] phosphorylates Rb1.
- Rb1 has lost its interaction with E2f1/E2f2/E2f3.
- Cdkn2b inhibits the complex of Ccnd1 + Cdk4/Cdk6/121136139 [CDK6].
- Cdkn2c inhibits the complex of Ccnd1 + Cdk4/Cdk6/121136139 [CDK6].
- Cdkn1b inhibits the complex of Cdk2 + Ccne1/Ccne2.
- The complex of Cdk2 + Ccne1/Ccne2 phosphorylates Rb1.
- Rasd1 has lost its interaction with Gnai1/Gnai3/Gnai2.
- Gnai1/Gnai3/Gnai2 inhibits Adcy1 group.
- Calcium cation activates Camk2g group (Camk2g, Camk2d, Camk2b, Camk2a).
- Camk2g group activates Rap1a/Rap1b.
- 2,3,7,8-Tetrachlorodibenzodioxin binds the complex of Ahr + Aip/Aipl1.
- The complex of Ahr + Arnt induces expression of Cdkn1b.
- Cdkn1a inhibits the complex of Cdk2 + Ccne1/Ccne2.
- Usp8 activates Egfr.
- Egfr indirectly activates Mapk1/Mapk3.
- Pomc activates the complex of Mrap + Mc2r.
- Agt activates Agtr1/101840244 [AGTR1].
- Agtr1/101840244 [AGTR1] activates Gnaq/Gna11.
- Gnaq/Gna11 activates Plcb1 group (Plcb1, Plcb3, Plcb4, Plcb2).
- Plcb1 group activates D-myo-Inositol 1,4,5-trisphosphate.
- D-myo-Inositol 1,4,5-trisphosphate activates Itpr1/Itpr2/Itpr3.
- Mc2r activates Gnas/101834284 [GNAS].
- Prkaca/Prkacb inhibits Kcnk2.
- Prkaca/Prkacb activates Nr5a1, Nr4a1, Sp1, Pbx1 and Creb1 group.
- Nr5a1 induces expression of 101823339 [CYP11B1]/101823606 [CYP11B1], Cyp17a1, Star and Nceh1.
- Creb1 group induces expression of Star, 101823339 [CYP11B1]/101823606 [CYP11B1], Cyp17a1 and Nceh1.
- Pbx1 induces expression of 101823339 [CYP11B1]/101823606 [CYP11B1], Cyp17a1, Star and Nceh1.
- Sp1 induces expression of 101823339 [CYP11B1]/101823606 [CYP11B1], Cyp17a1, Star and Nceh1.
- Nr4a1 induces expression of 101823339 [CYP11B1]/101823606 [CYP11B1], Cyp17a1, Star and Nceh1.
- Calcium cation inhibits Kcnk2.
- Wnt2 group (Wnt2, Wnt2b, Wnt3a, Wnt3, Wnt4, Wnt5b, Wnt5a, Wnt6, Wnt7b, Wnt7a, Wnt9b, Wnt9a, Wnt10b, Wnt10a, Wnt11, Wnt16, Wnt1) activates Fzd7 group (Fzd7, Fzd1, Fzd2, Fzd3, Fzd4, Fzd8, Fzd5, Fzd6, Fzd10, Fzd9).
- Fzd7 group activates Dvl3/Dvl1/Dvl2.
- Dvl3/Dvl1/Dvl2 inhibits Gsk3b.
- Gsk3b inhibits the complex of Apc2/Apc + Axin1/Axin2 + Ctnnb1 by phosphorylation.
- The complex of Apc2/Apc + Axin1/Axin2 + Ctnnb1 activates Tcf7 group (Tcf7, Tcf7l1, Tcf7l2, Lef1, 121142589 [TCF7L1]).

Genes
- 101837099: NADPH-dependent 3-keto-steroid reductase HSD3B3 [K00070; EC 1.1.1.145, 5.3.3.1]
- Hao2 (101842851): 3 beta-hydroxysteroid dehydrogenase/Delta 5-->4-isomerase type 1 [K00070; EC 1.1.1.145, 5.3.3.1]
- 121138738: 3 beta-hydroxysteroid dehydrogenase/Delta 5-->4-isomerase type 2 [K00070; EC 1.1.1.145, 5.3.3.1]
- 121142382: 3 beta-hydroxysteroid dehydrogenase/Delta 5-->4-isomerase type 2-like isoform X1 [K00070; EC 1.1.1.145, 5.3.3.1]
- Wnt2 (101832047): wingless-type MMTV integration site family, member 2 [K00182]
- Wnt2b (101839837): wingless-type MMTV integration site family, member 2 [K00182]
- Wnt3a (101825643): wingless-type MMTV integration site family, member 3 [K00312]
- Wnt3 (101831216): wingless-type MMTV integration site family, member 3 [K00312]
- Wnt4 (101826295): wingless-type MMTV integration site family, member 4 [K00408]
- Wnt5b (101833384): wingless-type MMTV integration site family, member 5 [K00444]
- Wnt5a (101837262): wingless-type MMTV integration site family, member 5 [K00444]
- Wnt6 (101842149): wingless-type MMTV integration site family, member 6 [K00445]
- 101823339: cytochrome P450 11B1, mitochondrial isoform X1 [K00497; EC 1.14.15.4]
- 101823606: cytochrome P450 11B2, mitochondrial [K00497; EC 1.14.15.4]
- 101827747: cholesterol side-chain cleavage enzyme, mitochondrial [K00498; EC 1.14.15.6]
- Cyp17a1 (101831170): steroid 17-alpha-hydroxylase/17,20 lyase precursor [K00512; EC 1.14.14.19, 1.14.14.32]
- 101840777: steroid 21-hydroxylase [K00513; EC 1.14.14.16]
- Wnt7b (101827120): wingless-type MMTV integration site family, member 7 [K00572]
- Wnt7a (101840730): wingless-type MMTV integration site family, member 7 [K00572]
- Wnt9b (101831744): wingless-type MMTV integration site family, member 9 [K01064]
- Wnt9a (101836596): wingless-type MMTV integration site family, member 9 [K01064]
- Wnt10b (101838190): wingless-type MMTV integration site family, member 10 [K01357]
- Wnt10a (101841882): wingless-type MMTV integration site family, member 10 [K01357]
- Wnt11 (101827328): wingless-type MMTV integration site family, member 11 [K01384]
- Wnt16 (101830258): wingless-type MMTV integration site family, member 16 [K01558]
- Fh (101842810): fumarate hydratase, mitochondrial [K01679; EC 4.2.1.2]
- Apc2 (101832403): adenomatous polyposis coli protein 2 isoform X1 [K02085]
- Apc (101840602): adenomatous polyposis coli protein isoform X9 [K02085]
- Cdk4 (101839492): cyclin-dependent kinase 4 [K02089; EC 2.7.11.22]
- Cdk6 (101823943): cyclin-dependent kinase 6 [K02091; EC 2.7.11.22]
- 121136139: cyclin-dependent kinase 12-like [K02091; EC 2.7.11.22]
- Ctnnb1 (101822512): catenin beta-1 [K02105]
- Axin1 (101838080): axin 1 [K02157]
- Cdk2 (101844411): cyclin-dependent kinase 2 [K02206; EC 2.7.11.22]
- Fzd2 (101843751): frizzled 2 [K02235]
- Fzd3 (101838768): frizzled 3 [K02329]
- Dvl3 (101833408): segment polarity protein dishevelled [K02353]
- Dvl1 (101835343): segment polarity protein dishevelled [K02353]
- Dvl2 (101842137): segment polarity protein dishevelled [K02353]
- Fzd4 (101839425): frizzled-4 isoform X1 [K02354]
- Fzd8 (101834582): frizzled 5/8 [K02375]
- Fzd5 (101838216): frizzled 5/8 [K02375]
- Fzd6 (101840460): frizzled 6 [K02376]
- Fzd7 (101823463): frizzled 1/7 [K02432]
- Fzd1 (101832756): frizzled 1/7 [K02432]
- Tcf7 (101823261): transcription factor 7 isoform X3 [K02620]
- Fzd10 (101841210): frizzled-10 [K02842]
- Fzd9 (101842541): frizzled-9 [K02842]
- Gsk3b (101836282): glycogen synthase kinase-3 beta isoform X1 [K03083; EC 2.7.11.26]
- Wnt1 (101838833): wingless-type MMTV integration site family, member 1 [K03209]
- Agtr1 (101834569): type-1 angiotensin II receptor [K04166]
- 101840244: type-1A angiotensin II receptor [K04166]
- Mc2r (101825745): adrenocorticotropic hormone receptor [K04200]
- Prkaca (101840885): cAMP-dependent protein kinase catalytic subunit alpha isoform X1 [K04345; EC 2.7.11.11]
- Prkacb (101841299): cAMP-dependent protein kinase catalytic subunit beta isoform X1 [K04345; EC 2.7.11.11]
- Rap1a (101841364): ras-related protein Rap-1A isoform X1 [K04353]
- Egfr (101838749): epidermal growth factor receptor isoform X2 [K04361; EC 2.7.10.1]
- Braf (101823512): serine/threonine-protein kinase B-raf isoform X1 [K04365; EC 2.7.11.1]
- Map2k1 (101831139): dual specificity mitogen-activated protein kinase kinase 1 isoform X1 [K04368; EC 2.7.12.2]
- Map2k2 (101822879): dual specificity mitogen-activated protein kinase kinase 2 isoform X1 [K04369; EC 2.7.12.2]
- Mapk1 (101825943): mitogen-activated protein kinase 1 [K04371; EC 2.7.11.24]
- Mapk3 (101841668): LOW QUALITY PROTEIN: mitogen-activated protein kinase 3 [K04371; EC 2.7.11.24]
- Atf4 (101834246): cyclic AMP-dependent transcription factor ATF-4 [K04374]
- Axin2 (101836278): axin 2 [K04385]
- Atf2 (101836768): cyclic AMP-dependent transcription factor ATF-2 isoform X1 [K04450]
- Nr4a1 (101832083): nuclear receptor subfamily 4 group A member 1 [K04465]
- Tcf7l1 (101839395): transcription factor 7-like 1 isoform X1 [K04490]
- 121142589: transcription factor 7-like 1 [K04490]
- Tcf7l2 (101831174): transcription factor 7-like 2 isoform X10 [K04491]
- Lef1 (101823226): lymphoid enhancer-binding factor 1 isoform X2 [K04492]
- Ccnd1 (101837554): G1/S-specific cyclin-D1 [K04503]
- Camk2g (101830635): calcium/calmodulin-dependent protein kinase type II subunit gamma isoform X5 [K04515; EC 2.7.11.17]
- Camk2d (101833285): calcium/calmodulin-dependent protein kinase type II subunit delta isoform X1 [K04515; EC 2.7.11.17]
- Camk2b (101833722): calcium/calmodulin-dependent protein kinase type II subunit beta isoform X13 [K04515; EC 2.7.11.17]
- Camk2a (101841273): calcium/calmodulin-dependent protein kinase type II subunit alpha isoform X1 [K04515; EC 2.7.11.17]
- Crhr1 (101829697): corticotropin-releasing factor receptor 1 precursor [K04578]
- Crhr2 (101840384): corticotropin-releasing factor receptor 2 isoform X5 [K04579]
- Gnai1 (101828746): guanine nucleotide-binding protein G(i) subunit alpha-1 [K04630]
- Gnai3 (101831676): guanine nucleotide-binding protein G(i) subunit alpha-3 [K04630]
- Gnai2 (101832028): guanine nucleotide-binding protein G(i) subunit alpha-2 [K04630]
- 101834284: neuroendocrine secretory protein 55 [K04632]
- Gnas (101834728): guanine nucleotide-binding protein G(s) subunit alpha [K04632]
- Gnaq (101825355): guanine nucleotide-binding protein G(q) subunit alpha [K04634]
- Gna11 (101839416): guanine nucleotide-binding protein subunit alpha-11 [K04635]
- Sp1 (101842935): transcription factor Sp1 isoform X1 [K04684]
- Cdkn2b (101825579): cyclin-dependent kinase inhibitor 2B [K04685]
- Cacna1c (101834428): voltage-dependent L-type calcium channel subunit alpha-1C isoform X23 [K04850]
- Cacna1d (101825756): voltage-dependent L-type calcium channel subunit alpha-1D [K04851]
- Cacna1f (101830198): voltage-dependent L-type calcium channel subunit alpha-1F [K04853]
- Cacna1g (101838668): LOW QUALITY PROTEIN: voltage-dependent T-type calcium channel subunit alpha-1G [K04854]
- Cacna1h (101842724): voltage-dependent T-type calcium channel subunit alpha-1H isoform X1 [K04855]
- Cacna1i (101835044): voltage-dependent T-type calcium channel subunit alpha-1I isoform X2 [K04856]
- Cacna1s (101835763): voltage-dependent L-type calcium channel subunit alpha-1S isoform X1 [K04857]
- Kcna4 (101838446): potassium voltage-gated channel Shaker-related subfamily A member 4 [K04877]
- Kcnk2 (101834841): potassium channel subfamily K member 2 isoform X1 [K04913]
- Kcnk3 (101838584): potassium channel subfamily K member 3 [K04914]
- Itpr1 (101836776): inositol 1,4,5-trisphosphate receptor type 1 isoform X2 [K04958]
- Itpr2 (101835945): inositol 1,4,5-trisphosphate receptor type 2 isoform X1 [K04959]
- Itpr3 (101838704): inositol 1,4,5-trisphosphate receptor type 3 isoform X1 [K04960]
- Pomc (101822777): pro-opiomelanocortin [K05228]
- Crh (101827824): corticoliberin [K05256]
- Plcb1 (101830949): 1-phosphatidylinositol 4,5-bisphosphate phosphodiesterase beta-1 isoform X1 [K05858; EC 3.1.4.11]
- Plcb3 (101834401): 1-phosphatidylinositol 4,5-bisphosphate phosphodiesterase beta-3 isoform X1 [K05858; EC 3.1.4.11]
- Plcb4 (101834708): 1-phosphatidylinositol 4,5-bisphosphate phosphodiesterase beta-4 isoform X1 [K05858; EC 3.1.4.11]
- Plcb2 (101842030): 1-phosphatidylinositol 4,5-bisphosphate phosphodiesterase beta-2 isoform X1 [K05858; EC 3.1.4.11]
- Creb1 (101838929): cyclic AMP-responsive element-binding protein 1 [K05870]
- Rb1 (101831842): retinoblastoma-associated protein isoform X1 [K06618]
- E2f3 (101840780): transcription factor E2F3 isoform X1 [K06620]
- Cdkn2a (101825322): cyclin-dependent kinase inhibitor 2A [K06621]
- Cdkn2c (101828904): cyclin-dependent kinase inhibitor 2C [K06622]
- Cdkn1b (101844027): cyclin-dependent kinase inhibitor 1B [K06624]
- Cdkn1a (101826412): cyclin-dependent kinase inhibitor 1 [K06625]
- Ccne1 (101826826): G1/S-specific cyclin-E1 [K06626]
- Ccne2 (101843918): G1/S-specific cyclin-E2 isoform X1 [K06626]
- Rap1b (101823756): ras-related protein Rap-1b [K07836]
- Rasd1 (101822548): RAS, dexamethasone-induced Ras-related protein 1 [K07843]
- Adcy1 (101822607): adenylate cyclase type 1 [K08041; EC 4.6.1.1]
- Adcy2 (101836580): adenylate cyclase type 2 isoform X2 [K08042; EC 4.6.1.1]
- Adcy3 (101844476): LOW QUALITY PROTEIN: adenylate cyclase type 3 [K08043; EC 4.6.1.1]
- Adcy4 (101841504): adenylate cyclase type 4 [K08044; EC 4.6.1.1]
- Adcy5 (101827234): adenylate cyclase type 5 [K08045; EC 4.6.1.1]
- Adcy6 (101835563): LOW QUALITY PROTEIN: adenylate cyclase type 6 [K08046; EC 4.6.1.1]
- Adcy7 (101839314): adenylate cyclase type 7 isoform X2 [K08047; EC 4.6.1.1]
- Adcy8 (101827170): adenylate cyclase type 8 isoform X1 [K08048; EC 4.6.1.1]
- Adcy9 (101842546): adenylate cyclase type 9 isoform X2 [K08049; EC 4.6.1.1]
- Nr5a1 (101840687): LOW QUALITY PROTEIN: steroidogenic factor 1 [K08560]
- Creb5 (101844837): cyclic AMP-responsive element-binding protein 5 isoform X2 [K09047]
- Creb3l3 (101823321): cyclic AMP-responsive element-binding protein 3-like protein 3 isoform X2 [K09048]
- Creb3l4 (101826865): cyclic AMP-responsive element-binding protein 3-like protein 4 isoform X1 [K09048]
- Creb3 (101834652): cyclic AMP-responsive element-binding protein 3 isoform X1 [K09048]
- Creb3l1 (101837749): cyclic AMP-responsive element-binding protein 3-like protein 1 [K09048]
- Creb3l2 (101844692): cyclic AMP-responsive element-binding protein 3-like protein 2 isoform X2 [K09048]
- Atf6b (101831726): cyclic AMP-dependent transcription factor ATF-6 beta isoform X1 [K09049]
- Ahr (101840826): aryl hydrocarbon receptor [K09093]
- Arnt (101843258): aryl hydrocarbon receptor nuclear translocator [K09097]
- Kmt2a (101829158): histone-lysine N-methyltransferase 2A isoform X3 [K09186; EC 2.1.1.354]
- Kmt2d (101839981): LOW QUALITY PROTEIN: histone-lysine N-methyltransferase 2D [K09187; EC 2.1.1.354]
- Pbx1 (101839999): LOW QUALITY PROTEIN: pre-B-cell leukemia transcription factor 1 [K09355]
- E2f2 (101842818): transcription factor E2F2 isoform X1 [K09389]
- Agt (101824386): angiotensinogen [K09821]
- Usp8 (101843466): ubiquitin carboxyl-terminal hydrolase 8 isoform X1 [K11839; EC 3.4.19.12]
- Ldlr (101828208): low-density lipoprotein receptor isoform X1 [K12473]
- Pde11a (101832153): dual 3',5'-cyclic-AMP and -GMP phosphodiesterase 11A [K13298; EC 3.1.4.17, 3.1.4.35]
- Scarb1 (101843890): scavenger receptor class B member 1 isoform X1 [K13885]
- Nceh1 (101827136): neutral cholesterol ester hydrolase 1 [K14349; EC 3.1.1.-]
- Rbbp5 (101844175): COMPASS component SWD1 [K14961]
- Wdr5b (101826519): COMPASS component SWD3 [K14963]
- Wdr5 (101829846): COMPASS component SWD3 [K14963]
- Ash2l (101844439): Set1/Ash2 histone methyltransferase complex subunit ASH2 [K14964]
- Men1 (101842388): menin [K14970]
- Orai1 (101830091): calcium release-activated calcium channel protein 1 [K16056]
- Star (101844174): steroidogenic acute regulatory protein, mitochondrial [K16931]
- E2f1 (101831709): transcription factor E2F1 [K17454]
- Aip (101830383): AH receptor-interacting protein [K17767]
- Aipl1 (101831555): AH receptor-interacting protein [K17767]
- Pde8b (101822807): high affinity cAMP-specific and IBMX-insensitive 3',5'-cyclic phosphodiesterase 8B isoform X2 [K18437; EC 3.1.4.53]
- Pde8a (101832999): high affinity cAMP-specific and IBMX-insensitive 3',5'-cyclic phosphodiesterase 8A isoform X2 [K18437; EC 3.1.4.53]
- Mrap (121141901): melanocortin-2 receptor accessory protein [K22398]
- Armc5 (101842655): armadillo repeat-containing protein 5 [K22499]
